Organism: Paraoerskovia sediminicola NBRC 108565, genome GCF_030296575.1 (Actinomycetota); 22 of 67 orthologous groups of one pathway present.

- DusA, tRNA-dihydrouridine synthase (COG0042; EC 1.3.1.91): QUE47_RS12290 (WP_286219497.1, 380 aa)
- MiaA, tRNA A37 N6-isopentenylltransferase MiaA (COG0324; EC 2.5.1.75): QUE47_RS15325 (WP_286217986.1, 326 aa)
- MiaB, tRNA A37 methylthiotransferase MiaB (COG0621; EC 2.8.4.3): QUE47_RS15335 (WP_286217988.1, 524 aa)
- TsaB, tRNA A37 threonylcarbamoyladenosine modification protein TsaB (COG1214): QUE47_RS02185 (WP_286218382.1, 243 aa)
- TsaD, tRNA A37 threonylcarbamoyltransferase TsaD (COG0533; EC 2.3.1.234): QUE47_RS02165 (WP_286218379.1, 349 aa)
- TsaE, tRNA A37 threonylcarbamoyladenosine biosynthesis protein TsaE (COG0802): QUE47_RS02190 (WP_286218383.1, 186 aa)
- Bud32, tRNA A37 threonylcarbamoyltransferase component Bud32 (COG3642): QUE47_RS04860 (WP_286218802.1, 845 aa), QUE47_RS09475 (WP_286217090.1, 414 aa)
- TrmB, tRNA G46 N7-methylase TrmB (COG0220; EC 2.1.1.33): QUE47_RS00715 (WP_286219557.1, 219 aa)
- TrmD, tRNA G37 N-methylase TrmD (COG0336; EC 2.1.1.228): QUE47_RS15660 (WP_286218037.1, 258 aa)
- MnmA, tRNA U34 2-thiouridine synthase MnmA/TrmU, contains the PP-loop ATPase domain (COG0482; EC 2.8.1.13): QUE47_RS11180 (WP_286217352.1, 393 aa)
- PcnB, tRNA nucleotidyltransferase/poly(A) polymerase (COG0617; EC 2.7.7.72): QUE47_RS06595 (WP_286219417.1, 498 aa)
- SpoU, tRNA G18 (ribose-2'-O)-methylase SpoU (COG0566; EC 2.1.1.34): QUE47_RS04315 (WP_286218711.1, 232 aa), QUE47_RS09470 (WP_286217089.1, 331 aa), QUE47_RS14645 (WP_286219530.1, 280 aa), QUE47_RS14990 (WP_286217935.1, 326 aa)
- TadA, tRNA(Arg) A34 adenosine deaminase TadA (COG0590; EC 3.5.4.33): QUE47_RS03380 (WP_286218566.1, 161 aa), QUE47_RS08650 (WP_286219445.1, 146 aa), QUE47_RS14060 (WP_286217793.1, 165 aa)
- RluF, tRNA(Tyr)-35 pseudouridylate synthase RluF (COG1187): QUE47_RS13995 (WP_286217784.1, 319 aa)
- Trm4, tRNA-C34 or C48 C5-methylase Trm4/Trm9 (COG0144; EC:2.1.1.229;EC 2.1.1.-): QUE47_RS14320 (WP_286217834.1, 551 aa)
- TrmA, tRNA/tmRNA/rRNA uracil-C5-methylase, TrmA/RlmC/RlmD family (COG2265; EC 2.1.1.35;EC 2.1.1.189;EC 2.1.1.190): QUE47_RS05665 (WP_286218941.1, 402 aa)
- Dcm, tRNA-C38 C5-methylase DNMT2/TRDMT1 (COG0270; EC 2.1.1.204): QUE47_RS00475 (WP_286218123.1, 517 aa)
- CmoM, tRNA-U34 5-carboxymethoxyuridine methylase CmoM (COG2227; EC:2.1.1.-): QUE47_RS05520 (WP_286218913.1, 238 aa), QUE47_RS08680 (WP_286216959.1, 280 aa)
- TapT, tRNA-U47 aminocarboxypropyltransferase TapT (COG1187; EC:2.5.1.25): QUE47_RS13995 (WP_286217784.1, 319 aa)
- TrmL, tRNA(Leu) C34 or U34 (ribose-2'-O)-methylase TrmL, contains SPOUT domain (COG0219; EC 2.1.1.207): QUE47_RS03080 (WP_286219370.1, 154 aa)
- TrmR, tRNA 5-hydroxyU34 O-methylase TrmR/YrrM (COG4122; EC 2.1.1.-): QUE47_RS01150 (WP_286218228.1, 201 aa), QUE47_RS10645 (WP_286217274.1, 234 aa)
- TruA, tRNA-U38,U39,U40 pseudouridine synthase TruA (COG0101; EC 5.4.99.12): QUE47_RS02275 (WP_286219362.1, 292 aa)
Not found in this genome: MiaE (COG4445), TsaC (COG0009), TcdA (COG1179), Pcc1 (COG2892), Trm11 (COG1041), MnmC (COG4121), MnmE (COG0486), MnmG (COG0445), QueA (COG0809), QueC (COG0603), QueD (COG0720), QueE (COG0602), QueFC (COG0780), QueG (COG1600), CCA1 (COG1746), Cgi121 (COG1617), Gcd14 (COG2519), Pus10 (COG1258), SEN2 (COG1676), SelU (COG2603), Tan1 (COG1818), Tgt (COG0343), Thg1 (COG4021), TiaS (COG1571), TilS (COG0037), TmcA (COG1444), TmcAL (COG1323), Trl1 (COG5324), Trm5 (COG2520), Trm7 (COG0293), TrmFO (COG1206), TrmJ (COG0565), CmoB (COG0500), TrmK (COG2384), TrmN6 (COG4123), TrmO (COG1720), TrmY (COG1901), Trm1 (COG1867), Trm10 (COG2419), Trm14 (COG0116), TruB (COG0130), TruD (COG0585), Tyw1 (COG0731), Tyw3 (COG1590),  (COG2117)

Pathway or system: tRNA modification.
